# Nucleotide excision repair - Methanobacterium subterraneum
KEGG pathway msub03420
Organism: Methanobacterium subterraneum (Prokaryotes > Archaea > Methanobacteriota > Methanobacterium)
The steps and any description are KEGG's general ones. This genome's genes are matched to them by orthology.
Class: Genetic Information Processing > Replication and repair

[Genes]
* BK009_02295: excinuclease ABC subunit A [K03701]
* BK009_02300: excinuclease ABC subunit B [K03702]
* BK009_02310: excinuclease ABC subunit C [K03703]
* BK009_03745: DNA helicase UvrD [K03657; EC 5.6.2.4]
* BK009_09040: replication protein A [K07466]
* BK009_08800: proliferating cell nuclear antigen (pcna) [K04802]
* BK009_10580: DNA ligase [K10747; EC 6.5.1.1, 6.5.1.6, 6.5.1.7]
